Ubiquinone biosynthesis in Pseudoroseomonas cervicalis PL22-11A

Genome GCF_027920465.1 (Alphaproteobacteria); 4 of 9 orthologous groups present.

- UbiA, 4-hydroxybenzoate polyprenyltransferase (COG0382; EC 2.5.1.39): PFY06_RS02245 (WP_271136828.1, 311 aa)
  an all-trans-polyprenyl diphosphate + 4-hydroxybenzoate = a 4-hydroxy-3-(all-trans-polyprenyl)benzoate + diphosphate
- UbiH, 2-polyprenyl-6-methoxyphenol hydroxylase (COG0654; EC 1.14.13.240): PFY06_RS04625 (WP_271137240.1, 394 aa), PFY06_RS04690 (WP_271137251.1, 415 aa), PFY06_RS04950 (WP_271137297.1, 400 aa), PFY06_RS11960 (WP_271135471.1, 768 aa), PFY06_RS15520 (WP_271136115.1, 392 aa), PFY06_RS19790 (WP_271138408.1, 552 aa)
  a 2-(all-trans-polyprenyl)phenol + NADPH + O2 + H(+) = a 3-(all-trans-polyprenyl)benzene-1,2-diol + NADP(+) + H2O
- AarF, Probable protein kinase of UbiI (COG0661): PFY06_RS07815 (WP_271137809.1, 456 aa)
- UbiG, 2-polyprenyl-6-hydroxyphenol methylase (COG2227; EC 2.1.1.222): PFY06_RS04015 (WP_271137134.1, 364 aa), PFY06_RS07870 (WP_271137819.1, 242 aa), PFY06_RS21740 (WP_271138812.1, 347 aa)
  a 3-(all-trans-polyprenyl)benzene-1,2-diol + S-adenosyl-L-methionine = a 2-methoxy-6-(all-trans-polyprenyl)phenol + S-adenosyl-L-homocysteine + H(+)
Not found in this genome: UbiC (COG3161), UbiD (COG0043), UbiX (COG0163), COQ7 (COG2941), COQ4 (COG5031)
